Efferocytosis - Oreochromis niloticus (Nile tilapia)
KEGG pathway onl04148
Organism: Oreochromis niloticus (Nile tilapia) (Eukaryotes > Animals > Fishes > other Teleostei)
Derived from the reference map by orthology, which does not show that the pathway is active here.
Class: Cellular Processes > Transport and catabolism

[Interactions and regulation (reference wiring, genes placed by orthology)]
- casp3a/100695417 [CASP3]/100695678 [CASP3] activates xkr9 group (xkr9, xkr7a, xkr4, xkr6a, xkr6b, 109196579 [XKR8], 109196580 [XKR8], 100706477 [XKR8], 100706215 [XKR8], 102078090 [XKR8], 100700417 [XKR4_6_7]).
- casp3a/100695417 [CASP3]/100695678 [CASP3] inhibits atp8a1 group (atp8a1, atp8a2, atp11c, atp11a, atp11b, 100698342 [ATP11]).
- xkr9 group binds bsg.
- xkr9 group changes state to Phosphatidylserine.
- Phosphatidylserine binds mfge8b/100698897 [MFGE8], gas6, pros1, adgrb1a and stab1/stab2.
- mfge8b/100698897 [MFGE8] binds itgav.
- itgav binds itgb3b/itgb5/100699105 [ITGB3].
- itgb3b/itgb5/100699105 [ITGB3] binds ptk2aa/ptk2.
- ptk2aa/ptk2 phosphorylates bcar1.
- bcar1 binds crk/crkl/100696389 [CRK].
- crk/crkl/100696389 [CRK] activates dock1 by binding.
- dock1 activates rac1a group (rac1a, 100696401 [RAC1], 106096418 [RAC1], 100697553 [RAC1], 100696834 [RAC1]).
- rac1a group activates abca1b group (abca1b, abca7, 100694252 [ABCA1], 100700665 [ABCA1], 102082389 [ABCA1], 100691919 [ABCA1]).
- gas6 binds mertka, axl and tyro3.
- mertka indirectly activates mapk3/mapk1.
- mapk3/mapk1 indirectly induces expression of ptgs2b and atp2a1 group (atp2a1, atp2a1l, atp2a2b, atp2a3, atp2a2a, si:dkey-28b4.8).
- ptgs2b indirectly activates Prostaglandin E2.
- Prostaglandin E2 activates ptger2a group (ptger2a, ptger4b, ptger4a, ptger4c, 100706134 [PTGER4]).
- ptger2a group indirectly activates creb1b/100697446 [CREB1].
- creb1b/100697446 [CREB1] induces expression of tgfb1a.
- atp2a1 group indirectly inhibits camk2b2 group (camk2b2, camk2d2, camk2b1, camk2g2, camk2a, 100705041 [CAMK2], 100695450 [CAMK2], 112846512 [CAMK2]).
- camk2b2 group phosphorylates mapk14b group (mapk14b, mapk13, mapk14a, mapk11, mapk12b, mapk12a, zgc:171775).
- mapk14b group phosphorylates mapkapk2a.
- mapkapk2a changes state to alox5a (phosphorylation).
- axl binds elmo1.
- elmo1 binds dock1.
- tyro3 binds elmo1.
- pros1 binds mertka and tyro3.
- adgrb1a binds elmo1.
- stab1/stab2 binds gulp1a/100691550 [GULP1].
- gulp1a/100691550 [GULP1] activates rac1a group.
- atp8a1 group binds tmem30a/100708259 [TMEM30].
- atp8a1 group changes state to Phosphatidylserine.
- ATP binds p2ry2.1/p2ry6/p2ry12.
- UTP binds p2ry2.1/p2ry6/p2ry12.
- Sphingosine 1-phosphate binds s1pr1.
- s1pr1 activates nfatc2a group (nfatc2a, nfatc1, nfatc3a, nfatc4, 100696566 [NFATC2], 100703522 [NFATC1], 100692953 [NFATC3]).
- nfatc2a group induces expression of hif1aa group (hif1aa, hif1al, arnt, 100695204 [HIF1A]).
- hif1aa group induces expression of epoa.
- epoa binds epor.
- epor activates jak2b/jak2a.
- jak2b/jak2a phosphorylates mapk3/mapk1.
- mapk3/mapk1 activates cebpb.
- cebpb induces expression of pparg.
- pparg binds rxraa.
- pparg induces expression of mertka, gas6, mfge8b/100698897 [MFGE8] and cd36.
- thbs1b/thbs1a binds cd36.
- cd36 indirectly activates map2k1/map2k2a/map2k2b.
- map2k1/map2k2a/map2k2b phosphorylates mapk3/mapk1.
- ano6 group (ano6, ano3, ano4, ano5a, ano11, ano7, ano9b, 100704073 [ANO5], 100690639 [ANO9]) changes state to Phosphatidylserine.
- calr/calr3b/100711757 [CALR] binds lrp1ab/100706902 [LRP1] and c1qb/102078117 [C1QG]/100692629 [C1QG].
- c1qb/102078117 [C1QG]/100692629 [C1QG] binds lrp1ab/100706902 [LRP1] and scarf1.
- lrp1ab/100706902 [LRP1] binds gulp1a/100691550 [GULP1].
- scarf1 binds gulp1a/100691550 [GULP1].
- pecam1b/pecam1a binds pecam1b/pecam1a.
- pecam1b/pecam1a activates ptpn6.
- adam17b group (adam17b, adam17a, adam10a, adam9a, adam9b, 100695735 [ADAM10], si:ch1073-396h14.1) inhibits mertka.
- megf10/megf11 binds c1qb/102078117 [C1QG]/100692629 [C1QG] and gulp1a/100691550 [GULP1].
- 102075787 [SIGLEC10] group (102075787 [SIGLEC10], 102080855 [SIGLEC10], 109194338 [SIGLEC10], 102079703 [SIGLEC10]) activates ptpn6 and ptpn11a/ptpn11b.
- rab5a group (rab5a, rab5ab, rab5b, rab5c, 100706267 [RAB5C]) binds tgfbrap1 group (tgfbrap1, vps8, vps11, vps16, vps18, vps33a, si:ch211-266g18.9).
- S-Adenosyl-L-methionine activates 100693331 [DNMT3]/100702269 [DNMT3].
- 100693331 [DNMT3]/100702269 [DNMT3] indirectly inhibits dusp7 group (dusp7, dusp5, dusp8a, dusp4, dusp2, dusp16, si:ch211-195b15.8, 100707957 [DUSP2S]).
- dusp7 group inhibits mapk3/mapk1.
- NAD+ activates sirt1.
- sirt1 activates pbx1a/pbx1b/pbx4.
- pbx1a/pbx1b/pbx4 induces expression of il10.
- slc66a1/slc66a1l changes state to L-Arginine.
- vps11 group (vps11, vps16, vps18, vps33a, vps39, vps41) binds rab7a group (rab7a, 109202211 [RAB7A], 102076290 [RAB7A], 109202212 [RAB7A], 100696865 [RAB7A], si:dkey-13a21.4).
- lipf activates nr1h3 and ppardb/pparg.
- nr1h3 induces expression of abca1b group and tgfb1a.
- pla2g15 activates ppardb/pparg.

[Genes]
- 100695417: caspase-3 [K02187; EC 3.4.22.56]
- 100695678: caspase-3 [K02187; EC 3.4.22.56]
- casp3a (100534438): caspase 3, apoptosis-related cysteine peptidase a [K02187; EC 3.4.22.56]
- 100705447: caspase-7 [K04397; EC 3.4.22.60]
- 100705706: caspase-3 [K04397; EC 3.4.22.60]
- casp7 (100708873): caspase-7 isoform X4 [K04397; EC 3.4.22.60]
- 102079862: caspase-1-like [K01370; EC 3.4.22.36]
- 100708116: caspase-1-like [K01370; EC 3.4.22.36]
- 106097268: caspase-12-like [K01370; EC 3.4.22.36]
- 100702756: caspase-1 [K01370; EC 3.4.22.36]
- 112846027: uncharacterized protein LOC112846027 [K01370; EC 3.4.22.36]
- 102082075: caspase-1-like [K01370; EC 3.4.22.36]
- 100708386: caspase-1-A [K01370; EC 3.4.22.36]
- card16 (102081456): caspase recruitment domain-containing protein 16 [K01370; EC 3.4.22.36]
- 100709643: pannexin-1 [K03443]
- panx1 (100691833): pannexin-1 [K03443]
- p2ry2.1 (100698125): P2Y purinoceptor 2 [K04269]
- p2ry6 (100698927): P2Y purinoceptor 6 isoform X2 [K04272]
- p2ry12 (100692921): P2Y purinoceptor 12 [K04298]
- sphk2 (106096428): sphingosine kinase 2 [K04718; EC 2.7.1.91]
- 100708657: sphingosine kinase 1 isoform X1 [K04718; EC 2.7.1.91]
- sphk1 (100699392): sphingosine kinase 1 [K04718; EC 2.7.1.91]
- s1pr1 (100692178): sphingosine 1-phosphate receptor 1 [K04288]
- pla2g6 (100690511): 85/88 kDa calcium-independent phospholipase A2 isoform X1 [K16343; EC 3.1.1.4]
- 100694252: ATP-binding cassette sub-family A member 1 isoform X1 [K05641]
- abca1b (100699821): ATP-binding cassette sub-family A member 1 isoform X1 [K05641]
- abca7 (102079432): ATP-binding cassette sub-family A member 1 isoform X1 [K05641]
- 100700665: LOW QUALITY PROTEIN: ATP-binding cassette sub-family A member 1 [K05641]
- 102082389: LOW QUALITY PROTEIN: ATP-binding cassette sub-family A member 1 [K05641]
- 100691919: ATP-binding cassette sub-family A member 1 isoform X2 [K05641]
- si:dkey-165a24.9 (102082907): probable G-protein coupled receptor 132 [K08426]
- gpr132b (100698814): probable G-protein coupled receptor 132 [K08426]
- adam17b (100692440): disintegrin and metalloproteinase domain-containing protein 17 isoform X1 [K06059; EC 3.4.24.86]
- adam17a (100700935): disintegrin and metalloproteinase domain-containing protein 17 isoform X2 [K06059; EC 3.4.24.86]
- 100695735: disintegrin and metalloproteinase domain-containing protein 10 isoform X2 [K06704; EC 3.4.24.81]
- si:ch1073-396h14.1 (100707598): disintegrin and metalloproteinase domain-containing protein 10 isoform X1 [K06704; EC 3.4.24.81]
- adam10a (100710655): disintegrin and metalloproteinase domain-containing protein 10 [K06704; EC 3.4.24.81]
- 100696566: nuclear factor of activated T-cells, cytoplasmic 2 [K17332]
- nfatc2a (100702063): nuclear factor of activated T-cells, cytoplasmic 2 isoform X3 [K17332]
- 100703522: nuclear factor of activated T-cells, cytoplasmic 1 isoform X1 [K04446]
- nfatc1 (100711301): nuclear factor of activated T-cells, cytoplasmic 1 [K04446]
- nfatc3a (100699439): nuclear factor of activated T-cells, cytoplasmic 3 [K17333]
- 100692953: LOW QUALITY PROTEIN: nuclear factor of activated T-cells, cytoplasmic 3 [K17333]
- nfatc4 (100708803): nuclear factor of activated T-cells, cytoplasmic 4 isoform X1 [K17334]
- 100695204: endothelial PAS domain-containing protein 1 [K08268]
- hif1aa (100703737): hypoxia-inducible factor 1-alpha isoform X1 [K08268]
- hif1al (100708832): hypoxia-inducible factor 1-alpha [K08268]
- arnt (100708914): aryl hydrocarbon receptor nuclear translocator isoform X1 [K09097]
- epoa (100707671): erythropoietin isoform X2 [K05437]
- epor (100706201): erythropoietin receptor [K05079]
- jak2b (100692564): tyrosine-protein kinase JAK2 [K04447; EC 2.7.10.2]
- jak2a (100710044): tyrosine-protein kinase JAK2 isoform X1 [K04447; EC 2.7.10.2]
- mapk3 (100697722): mitogen-activated protein kinase 1 [K04371; EC 2.7.11.24]
- mapk1 (100701546): mitogen-activated protein kinase 1 [K04371; EC 2.7.11.24]
- cebpb (100689715): CCAAT/enhancer-binding protein beta [K10048]
- pparg (100711231): peroxisome proliferator-activated receptor gamma [K08530]
- rxraa (100707695): retinoic acid receptor RXR-alpha isoform X6 [K08524]
- mfge8b (100700594): lactadherin isoform X1 [K17253]
- 100698897: EGF-like repeat and discoidin I-like domain-containing protein 3 isoform X1 [K17253]
- gas6 (100690828): growth arrest-specific protein 6 [K05464]
- mertka (100705478): tyrosine-protein kinase Mer isoform X1 [K05117; EC 2.7.10.1]
- cd36 (100698241): platelet glycoprotein 4 [K06259]
- thbs1b (100533981): thrombospondin-1 precursor [K16857]
- thbs1a (100533982): thrombospondin 1 [K16857]
- map2k1 (100694033): dual specificity mitogen-activated protein kinase kinase 1 [K04368; EC 2.7.12.2]
- map2k2a (100708547): dual specificity mitogen-activated protein kinase kinase 2 [K04369; EC 2.7.12.2]
- map2k2b (100697571): dual specificity mitogen-activated protein kinase kinase 2 [K04369; EC 2.7.12.2]
- ptgs2b (100698573): prostaglandin G/H synthase 2 [K11987; EC 1.14.99.1]
- ptger2a (100703512): prostaglandin E receptor 2 [K04259]
- ptger4b (100703727): prostaglandin E receptor 4 [K04261]
- ptger4a (100705061): prostaglandin E receptor 4 [K04261]
- 100706134: prostaglandin E receptor 4 [K04261]
- ptger4c (100696844): prostaglandin E receptor 4 [K04261]
- 100693331: LOW QUALITY PROTEIN: DNA (cytosine-5)-methyltransferase 3A [K17398; EC 2.1.1.37]
- 100702269: DNA (cytosine-5)-methyltransferase 3A isoform X2 [K17398; EC 2.1.1.37]
- creb1b (100701405): cyclic AMP-responsive element-binding protein 1 [K05870]
- 100697446: cyclic AMP-responsive element-binding protein 1 [K05870]
- tgfb1a (100694653): transforming growth factor, beta 1a precursor [K13375]
- atp2a1 (100698516): sarcoplasmic/endoplasmic reticulum calcium ATPase 1 isoform X1 [K05853; EC 7.2.2.10]
- atp2a1l (100706607): sarcoplasmic/endoplasmic reticulum calcium ATPase 1 isoform X1 [K05853; EC 7.2.2.10]
- atp2a2b (100710397): sarcoplasmic/endoplasmic reticulum calcium ATPase 2 [K05853; EC 7.2.2.10]
- atp2a3 (100711157): sarcoplasmic/endoplasmic reticulum calcium ATPase 3 isoform X1 [K05853; EC 7.2.2.10]
- atp2a2a (100701831): sarcoplasmic/endoplasmic reticulum calcium ATPase 2 isoform X1 [K05853; EC 7.2.2.10]
- si:dkey-28b4.8 (100697640): LOW QUALITY PROTEIN: sarcoplasmic/endoplasmic reticulum calcium ATPase 2 [K05853; EC 7.2.2.10]
- camk2b2 (100701434): calcium/calmodulin-dependent protein kinase type II subunit beta isoform X5 [K04515; EC 2.7.11.17]
- 100705041: calcium/calmodulin-dependent protein kinase type II subunit gamma isoform X14 [K04515; EC 2.7.11.17]
- camk2d2 (100698346): calcium/calmodulin-dependent protein kinase type II delta 2 chain isoform X9 [K04515; EC 2.7.11.17]
- camk2b1 (100695100): calcium/calmodulin-dependent protein kinase type II subunit beta isoform X33 [K04515; EC 2.7.11.17]
- 100695450: calcium/calmodulin-dependent protein kinase type II delta 1 chain isoform X2 [K04515; EC 2.7.11.17]
- camk2g2 (100707324): calcium/calmodulin-dependent protein kinase type II subunit gamma isoform X1 [K04515; EC 2.7.11.17]
- 112846512: calcium/calmodulin-dependent protein kinase type II delta chain-like [K04515; EC 2.7.11.17]
- camk2a (100696487): calcium/calmodulin-dependent protein kinase type II subunit alpha [K04515; EC 2.7.11.17]
- mapk14b (100692416): mitogen-activated protein kinase 14 isoform X1 [K04441; EC 2.7.11.24]
- mapk13 (100706560): mitogen-activated protein kinase 13 [K04441; EC 2.7.11.24]
- mapk14a (100699484): mitogen-activated protein kinase 14A isoform X1 [K04441; EC 2.7.11.24]
- mapk11 (100700904): mitogen-activated protein kinase 11 [K04441; EC 2.7.11.24]
- mapk12b (100701183): mitogen-activated protein kinase 12 [K04441; EC 2.7.11.24]
- mapk12a (100702632): mitogen-activated protein kinase 12 [K04441; EC 2.7.11.24]
- zgc:171775 (100693447): mitogen-activated protein kinase 14A [K04441; EC 2.7.11.24]
- mapkapk2a (100695012): MAP kinase-activated protein kinase 2 [K04443; EC 2.7.11.1]
- alox5a (100693453): arachidonate 5-lipoxygenase [K00461; EC 1.13.11.34]
- dusp7 (100691672): dual specificity protein phosphatase 7 [K04459; EC 3.1.3.16, 3.1.3.48]
- si:ch211-195b15.8 (100703212): dual specificity protein phosphatase 16 [K04459; EC 3.1.3.16, 3.1.3.48]
- dusp5 (100698768): dual specificity protein phosphatase 5 [K04459; EC 3.1.3.16, 3.1.3.48]
- dusp8a (100703076): dual specificity protein phosphatase 8 isoform X1 [K04459; EC 3.1.3.16, 3.1.3.48]
- dusp4 (100711918): dual specificity protein phosphatase 4 [K04459; EC 3.1.3.16, 3.1.3.48]
- dusp2 (100694883): dual specificity protein phosphatase 2 [K04459; EC 3.1.3.16, 3.1.3.48]
- 100707957: dual specificity protein phosphatase 7 [K04459; EC 3.1.3.16, 3.1.3.48]
- dusp16 (100699667): LOW QUALITY PROTEIN: dual specificity protein phosphatase 16 [K04459; EC 3.1.3.16, 3.1.3.48]
- ano6 (100692701): anoctamin-6 [K19500]
- ano3 (100691984): anoctamin-3 isoform X4 [K19498]
- ano4 (100700945): anoctamin-4 isoform X3 [K19499]
- ano5a (100690910): anoctamin-5 isoform X1 [K19480]
- 100704073: anoctamin-5 isoform X2 [K19480]
- ano11 (100702573): anoctamin-7 isoform X2 [K19501]
- ano7 (100699668): LOW QUALITY PROTEIN: anoctamin-7 [K19501]
- 100690639: anoctamin-9 isoform X1 [K19503]
- ano9b (100691858): anoctamin-9 isoform X1 [K19503]
- bsg (100690899): basigin isoform X1 [K06535]
- 109196579: XK-related protein 8 [K26813]
- 109196580: XK-related protein 8 [K26813]
- 100706477: XK-related protein 8 [K26813]
- 100706215: XK-related protein 8-like [K26813]
- 102078090: XK-related protein 8 [K26813]
- xkr9 (100700088): XK-related protein 9 [K26814]
- xkr7a (100690518): XK-related protein 7 [K26811]
- 100700417: XK-related protein 7 [K26811]
- xkr4 (100708297): XK-related protein 4 [K26811]
- xkr6a (100709953): XK-related protein 6 [K26811]
- xkr6b (100711877): XK-related protein 6 [K26811]
- atp8a1 (100707986): phospholipid-transporting ATPase IA isoform X2 [K14802; EC 7.6.2.1]
- atp8a2 (100698566): phospholipid-transporting ATPase IB isoform X2 [K14802; EC 7.6.2.1]
- atp11c (100705491): phospholipid-transporting ATPase IG isoform X1 [K26934; EC 7.6.2.1]
- 100698342: probable phospholipid-transporting ATPase IH isoform X5 [K26934; EC 7.6.2.1]
- atp11a (100702074): probable phospholipid-transporting ATPase IH isoform X1 [K26934; EC 7.6.2.1]
- atp11b (100694643): probable phospholipid-transporting ATPase IF isoform X1 [K26934; EC 7.6.2.1]
- tmem30a (100697689): cell cycle control protein 50A [K26935]
- 100708259: cell cycle control protein 50A [K26935]
- pros1 (100690554): vitamin K-dependent protein S [K03908]
- itgav (100697617): integrin alpha-V isoform X1 [K06487]
- itgb3b (100708604): integrin beta-3 [K06493]
- 100699105: integrin beta-3 isoform X1 [K06493]
- itgb5 (100693382): integrin beta-5 [K06588]
- axl (100708491): tyrosine-protein kinase receptor UFO isoform X1 [K05115; EC 2.7.10.1]
- tyro3 (100701770): LOW QUALITY PROTEIN: tyrosine-protein kinase receptor TYRO3 [K05116; EC 2.7.10.1]
- adgrb1a (100692892): adhesion G protein-coupled receptor B1 isoform X1 [K04596]
- stab1 (100695039): stabilin-1 [K19020]
- stab2 (100702105): stabilin-2 isoform X1 [K19013]
- ptk2aa (100692252): focal adhesion kinase 1 isoform X5 [K05725; EC 2.7.10.2]
- ptk2 (100700494): focal adhesion kinase 1 isoform X1 [K05725; EC 2.7.10.2]
- bcar1 (100705076): breast cancer anti-estrogen resistance protein 1 isoform X1 [K05726]
- 100696389: adapter molecule crk [K04438]
- crk (100705099): adapter molecule crk isoform X1 [K04438]
- crkl (100708521): crk-like protein [K04438]
- elmo1 (100696524): engulfment and cell motility protein 1 isoform X1 [K12366]
- dock1 (100711819): dedicator of cytokinesis protein 1 isoform X1 [K13708]
- 100696401: ras-related C3 botulinum toxin substrate 1-like [K04392]
- 106096418: ras-related C3 botulinum toxin substrate 1-like isoform X3 [K04392]
- 100697553: ras-related C3 botulinum toxin substrate 1 [K04392]
- rac1a (100708583): ras-related C3 botulinum toxin substrate 1 [K04392]
- 100696834: ras-related C3 botulinum toxin substrate 1-like [K04392]
- adam9a (100702664): disintegrin and metalloproteinase domain-containing protein 9 isoform X1 [K06834; EC 3.4.24.-]
- adam9b (100699997): disintegrin and metalloproteinase domain-containing protein 9 [K06834; EC 3.4.24.-]
- calr (100701980): calreticulin [K08057]
- 100711757: calreticulin [K08057]
- calr3b (100704618): calreticulin [K08057]
- c1qb (100693084): complement C1q subcomponent subunit B [K03987]
- 102078117: complement C1q subcomponent subunit C [K03988]
- 100692629: complement C1q subcomponent subunit C [K03988]
- 100706902: low-density lipoprotein receptor-related protein 1 isoform X2 [K04550]
- lrp1ab (100708630): low-density lipoprotein receptor-related protein 1 [K04550]
- megf10 (100694475): multiple epidermal growth factor-like domains protein 10 [K24068]
- megf11 (100707338): multiple epidermal growth factor-like domains protein 11 isoform X4 [K24068]
- scarf1 (102076818): scavenger receptor class F member 1 [K24318]
- gulp1a (100709238): PTB domain-containing engulfment adapter protein 1 isoform X5 [K23285]
- 100691550: PTB domain-containing engulfment adapter protein 1 [K23285]
- 100691311: ras-related protein Rab-17 [K07909]
- rab5a (100701272): ras-related protein Rab-5A [K07887]
- rab5ab (100704868): ras-related protein Rab-5A [K07887]
- rab5b (100697826): ras-related protein Rab-5B isoform X1 [K07888]
- rab5c (100691790): ras-related protein Rab-5C [K07889]
- 100706267: ras-related protein Rab-5C [K07889]
- tgfbrap1 (100698317): transforming growth factor-beta receptor-associated protein 1 isoform X2 [K20177]
- si:ch211-266g18.9 (102075547): transforming growth factor-beta receptor-associated protein 1 [K20177]
- vps8 (100693826): vacuolar protein sorting-associated protein 8 homolog isoform X5 [K20178]
- vps11 (100701925): vacuolar protein sorting-associated protein 11 homolog isoform X1 [K20179]
- vps16 (100700784): vacuolar protein sorting-associated protein 16 homolog [K20180]
- vps18 (100699365): vacuolar protein sorting-associated protein 18 homolog [K20181]
- vps33a (100708620): vacuolar protein sorting-associated protein 33A isoform X1 [K20182]
- rab14l (100710169): ras-related protein Rab-14 [K07881]
- 100697822: ras-related protein Rab-14 [K07881]
- vps39 (100698565): vam6/Vps39-like protein isoform X1 [K20183]
- vps41 (100699356): vacuolar protein sorting-associated protein 41 homolog [K20184]
- rab7a (100705579): ras-related protein rab7 [K07897; EC 3.6.5.2]
- 109202211: ras-related protein rab7 [K07897; EC 3.6.5.2]
- 102076290: ras-related protein rab7 isoform X1 [K07897; EC 3.6.5.2]
- 109202212: ras-related protein rab7-like [K07897; EC 3.6.5.2]
- 100696865: ras-related protein rab7 [K07897; EC 3.6.5.2]
- si:dkey-13a21.4 (100695818): ras-related protein rab7 [K07897; EC 3.6.5.2]
- slc66a1 (100706031): lysosomal amino acid transporter 1 homolog [K23678]
- slc66a1l (100696699): putative uncharacterized protein PQLC2L isoform X1 [K23678]
- arg1 (100706482): arginase-1 [K01476; EC 3.5.3.1]
- arg2 (100700368): arginase-2, mitochondrial [K01476; EC 3.5.3.1]
- odc1 (100694054): ornithine decarboxylase [K01581; EC 4.1.1.17]
- 100692799: ornithine decarboxylase [K01581; EC 4.1.1.17]
- 100693074: ornithine decarboxylase-like [K01581; EC 4.1.1.17]
- ch25hl2 (100696562): cholesterol 25-hydroxylase-like protein 2 [K10223; EC 1.14.99.38]
- ch25h (100701652): cholesterol 25-hydroxylase-like protein [K10223; EC 1.14.99.38]
- ch25h (109194213): cholesterol 25-hydroxylase [K10223; EC 1.14.99.38]
- ch25hl1.2 (100699809): cholesterol 25-hydroxylase-like protein 1, member 2 [K10223; EC 1.14.99.38]
- ch25hl3 (100696013): cholesterol 25-hydroxylase-like protein [K10223; EC 1.14.99.38]
- ch25hl1.1 (100699268): cholesterol 25-hydroxylase-like protein 1, member 1 [K10223; EC 1.14.99.38]
- nr1h3 (100702741): oxysterols receptor LXR-alpha [K08536]
- cpt1b (100698825): carnitine O-palmitoyltransferase 1, liver isoform [K08765; EC 2.3.1.21]
- 100704930: carnitine O-palmitoyltransferase 1, liver isoform isoform X1 [K08765; EC 2.3.1.21]
- cpt1a2b (100698402): carnitine O-palmitoyltransferase 1, liver isoform [K08765; EC 2.3.1.21]
- cpt1ab (100693325): carnitine O-palmitoyltransferase 1, liver isoform isoform X2 [K08765; EC 2.3.1.21]
- uqcrfs1 (100707594): cytochrome b-c1 complex subunit Rieske, mitochondrial [K00411; EC 7.1.1.8]
- 100702099: cytochrome b-c1 complex subunit Rieske, mitochondrial [K00411; EC 7.1.1.8]
- sirt1 (100700447): NAD-dependent protein deacetylase sirtuin-1 isoform X1 [K11411; EC 2.3.1.286]
- pbx1a (100704482): pre-B-cell leukemia transcription factor 1 isoform X1 [K09355]
- pbx1b (100699739): pre-B-cell leukemia transcription factor 1 isoform X1 [K09355]
- pbx4 (100695908): pre-B-cell leukemia transcription factor 1 isoform X2 [K09355]
- il10 (100694754): interleukin-10 isoform X2 [K05443]
- lipf (100707631): lysosomal acid lipase/cholesteryl ester hydrolase [K01052; EC 3.1.1.13]
- pla2g15 (100695535): group XV phospholipase A2 [K06129; EC 3.1.1.5]
- ppardb (100534460): peroxisome proliferator-activated receptor delta [K04504]
- slc2a1c (100711922): solute carrier family 2, facilitated glucose transporter member 1-like [K07299]
- slc2a1b (100534491): solute carrier family 2 member 1b [K07299]
- 100706315: solute carrier family 2, facilitated glucose transporter member 1 [K07299]
- slc16a1a (100695063): monocarboxylate transporter 1 [K08179]
- 100708667: monocarboxylate transporter 1 [K08179]
- si:ch211-195b13.1 (100690652): serine/threonine-protein kinase Sgk1 isoform X1 [K13302; EC 2.7.11.1]
- sgk1 (100698826): serine/threonine-protein kinase Sgk1 isoform X2 [K13302; EC 2.7.11.1]
- sgk2b (100696638): LOW QUALITY PROTEIN: serine/threonine-protein kinase Sgk1 [K13302; EC 2.7.11.1]
- pecam1b (100710323): platelet endothelial cell adhesion molecule isoform X1 [K06471]
- pecam1a (100707843): platelet endothelial cell adhesion molecule isoform X1 [K06471]
- 102075787: sialic acid-binding Ig-like lectin 11 isoform X2 [K06749]
- 102080855: sialic acid-binding Ig-like lectin 10 [K06749]
- 109194338: sialic acid-binding Ig-like lectin 11 isoform X1 [K06749]
- 102079703: basement membrane-specific heparan sulfate proteoglycan core protein isoform X1 [K06749]
- ptpn6 (100707029): tyrosine-protein phosphatase non-receptor type 6 isoform X2 [K05697; EC 3.1.3.48]
- ptpn11a (100697902): tyrosine-protein phosphatase non-receptor type 11 isoform X1 [K07293; EC 3.1.3.48]
- ptpn11b (100700918): tyrosine-protein phosphatase non-receptor type 11 isoform X1 [K07293; EC 3.1.3.48]

[Compounds on the reference map, across all species]
ATP; NAD+; S-Adenosyl-L-methionine; D-Glucose; L-Arginine; L-Methionine; UTP; L-Ornithine; Putrescine; Fatty acid; (S)-Lactate; Cholesterol; Prostaglandin E2; Cholesterol ester; Phosphatidylserine; 1-Acyl-sn-glycero-3-phosphocholine; Sphingosine 1-phosphate; Lipoxin A4; 25-Hydroxycholesterol; Cholest-5-ene-3beta,26-diol; Resolvin D1

[Related pathways]
- Glycolysis / Gluconeogenesis; Autophagy - animal; Phagosome
